Organism: Desulfosarcina alkanivorans. Proteins placed by automatic annotation (unreviewed entries).

Sub-pathway: GMP from XMP (L-Gln route)
Step 1 of 1: GMP synthase (glutamine-hydrolyzing) (EC 6.3.5.2). Genes: guaA_1 (DSCA_07260, A0A5K7YCX4)
  XMP + L-glutamine + ATP + H2O = GMP + L-glutamate + AMP + diphosphate + 2 H(+) [RHEA:11680]

Pathway: GMP biosynthesis (purine metabolism) in Desulfosarcina alkanivorans.
